MapMan bin: Cell cycle organisation > mitosis and meiosis > meiotic recombination > meiotic crossover > class I interference-sensitive crossover pathway
Species: Petunia axillaris
Database: MapMan bin assignment (PLAZA 5.0)
Identifier: 13.3.5.5.1
Parent bin: Cell cycle organisation > mitosis and meiosis > meiotic recombination > meiotic crossover
Child terms with annotated genes: Cell cycle organisation > mitosis and meiosis > meiotic recombination > meiotic crossover > class I interference-sensitive crossover pathway > MSH4-MSH5 Holliday junction stabilizing heterodimer (2); Cell cycle organisation > mitosis and meiosis > meiotic recombination > meiotic crossover > class I interference-sensitive crossover pathway > transverse filament protein of synaptonemal complex (ZYP1/ZIP1) (1); Cell cycle organisation > mitosis and meiosis > meiotic recombination > meiotic crossover > class I interference-sensitive crossover pathway > SHOC1-PTD heterodimer (2); Cell cycle organisation > mitosis and meiosis > meiotic recombination > meiotic crossover > class I interference-sensitive crossover pathway > accessory protein (SPO22/ZIP4) (1); Cell cycle organisation > mitosis and meiosis > meiotic recombination > meiotic crossover > class I interference-sensitive crossover pathway > double Holliday junction resolving protein (MLH3) (1); Cell cycle organisation > mitosis and meiosis > meiotic recombination > meiotic crossover > class I interference-sensitive crossover pathway > pachytene checkpoint protein (PCH2/CRC1) (1); Cell cycle organisation > mitosis and meiosis > meiotic recombination > meiotic crossover > class I interference-sensitive crossover pathway > accessory protein (HEI10/ZIP3) (2); Cell cycle organisation > mitosis and meiosis > meiotic recombination > meiotic crossover > class I interference-sensitive crossover pathway > accessory protein (BVF1) (1)

Cell cycle organisation > mitosis and meiosis > meiotic recombination > meiotic crossover > class I interference-sensitive crossover pathway > MSH4-MSH5 Holliday junction stabilizing heterodimer (2):
Peaxi162Scf00102g01071 Peaxi162Scf00350g00216

Cell cycle organisation > mitosis and meiosis > meiotic recombination > meiotic crossover > class I interference-sensitive crossover pathway > transverse filament protein of synaptonemal complex (ZYP1/ZIP1) (1):
Peaxi162Scf00041g01739

Cell cycle organisation > mitosis and meiosis > meiotic recombination > meiotic crossover > class I interference-sensitive crossover pathway > SHOC1-PTD heterodimer (2):
Peaxi162Scf00444g00841, Peaxi162Scf00818g00536

Cell cycle organisation > mitosis and meiosis > meiotic recombination > meiotic crossover > class I interference-sensitive crossover pathway > accessory protein (SPO22/ZIP4) (1):
Peaxi162Scf02239g00020

Cell cycle organisation > mitosis and meiosis > meiotic recombination > meiotic crossover > class I interference-sensitive crossover pathway > double Holliday junction resolving protein (MLH3) (1):
Peaxi162Scf00121g02447

Cell cycle organisation > mitosis and meiosis > meiotic recombination > meiotic crossover > class I interference-sensitive crossover pathway > pachytene checkpoint protein (PCH2/CRC1) (1):
Peaxi162Scf00801g00218

Cell cycle organisation > mitosis and meiosis > meiotic recombination > meiotic crossover > class I interference-sensitive crossover pathway > accessory protein (HEI10/ZIP3) (2):
Peaxi162Scf00111g01325, Peaxi162Scf00000g00759

Cell cycle organisation > mitosis and meiosis > meiotic recombination > meiotic crossover > class I interference-sensitive crossover pathway > accessory protein (BVF1) (1):
Peaxi162Scf01622g00012
